Organism: Setaria italica
Source: MapMan bin assignment (PLAZA 5.0)

Genes assigned to this bin (1):
- Seita.3G210000

MapMan bin: Lipid metabolism > galactolipid and sulfolipid biosynthesis > plastidial UDP-glucose pyrophosphorylase
Identifier: 5.3.5
Parent bin: Lipid metabolism > galactolipid and sulfolipid biosynthesis
